A KEGG organism pathway
Organism: Caldithrix abyssi (Prokaryotes > Bacteria > Calditrichota > Caldithrix)
Genes are placed on KEGG's reference pathway by orthology. The organism may not use every step.

## Reaction sequence 1
Step 1: Pantothenate => D-4'-Phosphopantothenate. ATP + Pantothenate <=> ADP + D-4'-Phosphopantothenate (R03018, EC 2.7.1.33). Catalysed by type III pantothenate kinase: coaX (Cabys_2851).
Step 2: D-4'-Phosphopantothenate => (R)-4'-Phosphopantothenoyl-L-cysteine. CTP + D-4'-Phosphopantothenate + L-Cysteine <=> CMP + Diphosphate + (R)-4'-Phosphopantothenoyl-L-cysteine (R04231, EC 6.3.2.5). Catalysed by phosphopantothenoylcysteine decarboxylase / phosphopantothenate---cysteine ligase: Cabys_2780.
Step 3: (R)-4'-Phosphopantothenoyl-L-cysteine => Pantetheine 4'-phosphate. (R)-4'-Phosphopantothenoyl-L-cysteine <=> Pantetheine 4'-phosphate + CO2 (R03269, EC 4.1.1.36). Catalysed by phosphopantothenoylcysteine decarboxylase: Cabys_792; phosphopantothenoylcysteine decarboxylase / phosphopantothenate---cysteine ligase: Cabys_2780.
Step 4: Pantetheine 4'-phosphate <=> Dephospho-CoA. ATP + Pantetheine 4'-phosphate <=> Diphosphate + Dephospho-CoA (R03035, EC 2.7.7.3). Catalysed by pantetheine-phosphate adenylyltransferase: coaD (Cabys_19).
Step 5: Dephospho-CoA => CoA. ATP + Dephospho-CoA <=> ADP + CoA (R00130, EC 2.7.1.24). Catalysed by dephospho-CoA kinase: coaE (Cabys_2290).

## Reaction sequence 2 (genes listed for only part of it)
Step 1: L-Valine <=> 3-Methyl-2-oxobutanoic acid. L-Valine + 2-Oxoglutarate <=> 3-Methyl-2-oxobutanoic acid + L-Glutamate (R01214, EC 2.6.1.42). Catalysed by branched-chain amino acid aminotransferase: Cabys_656.
Step 2: 3-Methyl-2-oxobutanoic acid => 2-Dehydropantoate. 5,10-Methylenetetrahydrofolate + 3-Methyl-2-oxobutanoic acid + H2O <=> Tetrahydrofolate + 2-Dehydropantoate (R01226, EC 2.1.2.11). Catalysed by 3-methyl-2-oxobutanoate hydroxymethyltransferase: panB (Cabys_464).
Step 3: 2-Dehydropantoate <=> (R)-Pantoate. Reaction R02472. No gene is listed for this step.
Step 4: New starting compound: L-Aspartate => beta-Alanine. L-Aspartate <=> beta-Alanine + CO2 (R00489, EC 4.1.1.11). Catalysed by aspartate 1-decarboxylase: panD (Cabys_1661).
Step 5: (R)-Pantoate + beta-Alanine => Pantothenate. ATP + (R)-Pantoate + beta-Alanine <=> AMP + Diphosphate + Pantothenate (R02473, EC 6.3.2.1). Catalysed by pantoate--beta-alanine ligase: panC (Cabys_465).

## Further reactions
  3-Aminopropanal => beta-Alanine. 3-Aminopropanal + NAD+ + H2O <=> beta-Alanine + NADH + H+ (R00904, EC 1.2.1.3). Catalysed by aldehyde dehydrogenase (NAD+): Cabys_1691.
  CoA + Apo-[acyl-carrier protein] => Acyl-carrier protein + Adenosine 3',5'-bisphosphate. CoA + Apo-[acyl-carrier protein] <=> Adenosine 3',5'-bisphosphate + Acyl-carrier protein (R01625, EC 2.7.8.-). Catalysed by 4'-phosphopantetheinyl transferase: Cabys_1382.
  Pyruvate => (S)-2-Acetolactate. (S)-2-Acetolactate + CO2 <=> 2 Pyruvate (R00226, EC 2.2.1.6). Catalysed by acetolactate synthase I/II/III large subunit: Cabys_3204; acetolactate synthase I/III small subunit: Cabys_3203.
  (S)-2-Acetolactate => (R)-2,3-Dihydroxy-3-methylbutanoate. (R)-2,3-Dihydroxy-3-methylbutanoate + NADP+ <=> (S)-2-Acetolactate + NADPH + H+ (R04439, EC 1.1.1.86). Catalysed by ketol-acid reductoisomerase: ilvC (Cabys_3202).
  (R)-2,3-Dihydroxy-3-methylbutanoate => 3-Methyl-2-oxobutanoic acid. (R)-2,3-Dihydroxy-3-methylbutanoate <=> 3-Methyl-2-oxobutanoic acid + H2O (R04441, EC 4.2.1.9). Catalysed by dihydroxy-acid dehydratase: ilvD (Cabys_3205).
  3-Ureidopropionate => beta-Alanine. 3-Ureidopropionate + H2O <=> beta-Alanine + CO2 + Ammonia (R00905, EC 3.5.1.6). Catalysed by beta-ureidopropionase: Cabys_3693.
  Pantetheine => Pantetheine 4'-phosphate. ATP + Pantetheine <=> ADP + Pantetheine 4'-phosphate (R02971, EC 2.7.1.33). Catalysed by type III pantothenate kinase: coaX.
  N-((R)-Pantothenoyl)-L-cysteine => (R)-4'-Phosphopantothenoyl-L-cysteine. ATP + N-((R)-Pantothenoyl)-L-cysteine <=> ADP + (R)-4'-Phosphopantothenoyl-L-cysteine (R04391, EC 2.7.1.33). Catalysed by type III pantothenate kinase: coaX.

This pathway is Pantothenate and CoA biosynthesis - Caldithrix abyssi.
KEGG pathway caby00770
Class: Metabolism > Metabolism of cofactors and vitamins

## Modules complete in this genome
  Valine/isoleucine biosynthesis, pyruvate => valine / 2-oxobutanoate => isoleucine (M00019)
  Coenzyme A biosynthesis, pantothenate => CoA (M00120)
